# Tp57577_TGAC_v2_gene39053 targets

Organism: Trifolium pratense
Source: PlantRegMap
Method: promoter motif matches that lie in conserved elements or pass the FunTFBS conservation filter

Targets with a functional binding site (FunTFBS) (64):
Tp57577_TGAC_v2_gene9593, Tp57577_TGAC_v2_gene33661, Tp57577_TGAC_v2_gene1523, Tp57577_TGAC_v2_gene39001, Tp57577_TGAC_v2_gene9446, Tp57577_TGAC_v2_gene18161, Tp57577_TGAC_v2_gene2197, Tp57577_TGAC_v2_gene26859, Tp57577_TGAC_v2_gene16778, Tp57577_TGAC_v2_gene1739, Tp57577_TGAC_v2_gene3819, Tp57577_TGAC_v2_gene30292, Tp57577_TGAC_v2_gene27703, Tp57577_TGAC_v2_gene12741, Tp57577_TGAC_v2_gene5555, Tp57577_TGAC_v2_gene6476, Tp57577_TGAC_v2_gene19920, Tp57577_TGAC_v2_gene37457, Tp57577_TGAC_v2_gene4469, Tp57577_TGAC_v2_gene32090, Tp57577_TGAC_v2_gene32796, Tp57577_TGAC_v2_gene5570, Tp57577_TGAC_v2_gene3122, Tp57577_TGAC_v2_gene23878, Tp57577_TGAC_v2_gene8910,
Tp57577_TGAC_v2_gene12173, Tp57577_TGAC_v2_gene1136, Tp57577_TGAC_v2_gene30577, Tp57577_TGAC_v2_gene27192, Tp57577_TGAC_v2_gene34112, Tp57577_TGAC_v2_gene22252, Tp57577_TGAC_v2_gene6867, Tp57577_TGAC_v2_gene32231, Tp57577_TGAC_v2_gene11246, Tp57577_TGAC_v2_gene29745, Tp57577_TGAC_v2_gene2866, Tp57577_TGAC_v2_gene2755, Tp57577_TGAC_v2_gene31515, Tp57577_TGAC_v2_gene13880, Tp57577_TGAC_v2_gene34105, Tp57577_TGAC_v2_gene28703, Tp57577_TGAC_v2_gene17164, Tp57577_TGAC_v2_gene14412, Tp57577_TGAC_v2_gene35882, Tp57577_TGAC_v2_gene9588, Tp57577_TGAC_v2_gene34104, Tp57577_TGAC_v2_gene15102, Tp57577_TGAC_v2_gene15317, Tp57577_TGAC_v2_gene31617, Tp57577_TGAC_v2_gene10427,
Tp57577_TGAC_v2_gene11631, Tp57577_TGAC_v2_gene4672, Tp57577_TGAC_v2_gene27186, Tp57577_TGAC_v2_gene31039, Tp57577_TGAC_v2_gene25019, Tp57577_TGAC_v2_gene37101, Tp57577_TGAC_v2_gene24132, Tp57577_TGAC_v2_gene12988, Tp57577_TGAC_v2_gene16803, Tp57577_TGAC_v2_gene22366, Tp57577_TGAC_v2_gene24079, Tp57577_TGAC_v2_gene2969, Tp57577_TGAC_v2_gene22275, Tp57577_TGAC_v2_gene6211

Targets with a motif in a conserved element (153):
Tp57577_TGAC_v2_gene15788 Tp57577_TGAC_v2_gene3035 Tp57577_TGAC_v2_gene34543 Tp57577_TGAC_v2_gene13557 Tp57577_TGAC_v2_gene6017 Tp57577_TGAC_v2_gene29340 Tp57577_TGAC_v2_gene9899 Tp57577_TGAC_v2_gene15639 Tp57577_TGAC_v2_gene17397 Tp57577_TGAC_v2_gene20767 Tp57577_TGAC_v2_gene35890 Tp57577_TGAC_v2_gene4645 Tp57577_TGAC_v2_gene36175 Tp57577_TGAC_v2_gene13064 Tp57577_TGAC_v2_gene6355 Tp57577_TGAC_v2_gene25869 Tp57577_TGAC_v2_gene37939 Tp57577_TGAC_v2_gene37153 Tp57577_TGAC_v2_gene33665 Tp57577_TGAC_v2_gene38880 Tp57577_TGAC_v2_gene3849 Tp57577_TGAC_v2_gene27919 Tp57577_TGAC_v2_gene24513 Tp57577_TGAC_v2_gene2654 Tp57577_TGAC_v2_gene19818
Tp57577_TGAC_v2_gene39188 Tp57577_TGAC_v2_gene35012 Tp57577_TGAC_v2_gene37788 Tp57577_TGAC_v2_gene16082 Tp57577_TGAC_v2_gene24535 Tp57577_TGAC_v2_gene27764 Tp57577_TGAC_v2_gene35678 Tp57577_TGAC_v2_gene4639 Tp57577_TGAC_v2_gene13850 Tp57577_TGAC_v2_gene26161 Tp57577_TGAC_v2_gene3386 Tp57577_TGAC_v2_gene10708 Tp57577_TGAC_v2_gene13906 Tp57577_TGAC_v2_gene22093 Tp57577_TGAC_v2_gene31819 Tp57577_TGAC_v2_gene6488 Tp57577_TGAC_v2_gene10503 Tp57577_TGAC_v2_gene24113 Tp57577_TGAC_v2_gene15484 Tp57577_TGAC_v2_gene26697 Tp57577_TGAC_v2_gene12220 Tp57577_TGAC_v2_gene30007 Tp57577_TGAC_v2_gene35126 Tp57577_TGAC_v2_gene10251 Tp57577_TGAC_v2_gene6917
Tp57577_TGAC_v2_gene16028 Tp57577_TGAC_v2_gene23282 Tp57577_TGAC_v2_gene38108 Tp57577_TGAC_v2_gene6299 Tp57577_TGAC_v2_gene10330 Tp57577_TGAC_v2_gene23684 Tp57577_TGAC_v2_gene22896 Tp57577_TGAC_v2_gene5253 Tp57577_TGAC_v2_gene10623 Tp57577_TGAC_v2_gene39128 Tp57577_TGAC_v2_gene37246 Tp57577_TGAC_v2_gene27935 Tp57577_TGAC_v2_gene39567 Tp57577_TGAC_v2_gene36414 Tp57577_TGAC_v2_gene9365 Tp57577_TGAC_v2_gene35685 Tp57577_TGAC_v2_gene16202 Tp57577_TGAC_v2_gene21753 Tp57577_TGAC_v2_gene2778 Tp57577_TGAC_v2_gene8763 Tp57577_TGAC_v2_gene11516 Tp57577_TGAC_v2_gene4758 Tp57577_TGAC_v2_gene9778 Tp57577_TGAC_v2_gene19564 Tp57577_TGAC_v2_gene7746
Tp57577_TGAC_v2_gene4554 Tp57577_TGAC_v2_gene2067 Tp57577_TGAC_v2_gene1575 Tp57577_TGAC_v2_gene15335 Tp57577_TGAC_v2_gene3053 Tp57577_TGAC_v2_gene2445 Tp57577_TGAC_v2_gene13016 Tp57577_TGAC_v2_gene967 Tp57577_TGAC_v2_gene28552 Tp57577_TGAC_v2_gene11594 Tp57577_TGAC_v2_gene13848 Tp57577_TGAC_v2_gene24174 Tp57577_TGAC_v2_gene34539 Tp57577_TGAC_v2_gene29046 Tp57577_TGAC_v2_gene3042 Tp57577_TGAC_v2_gene11293 Tp57577_TGAC_v2_gene32694 Tp57577_TGAC_v2_gene12738 Tp57577_TGAC_v2_gene12172 Tp57577_TGAC_v2_gene11728 Tp57577_TGAC_v2_gene1544 Tp57577_TGAC_v2_gene32444 Tp57577_TGAC_v2_gene11999 Tp57577_TGAC_v2_gene13150 Tp57577_TGAC_v2_gene25116
Tp57577_TGAC_v2_gene19821 Tp57577_TGAC_v2_gene1778 Tp57577_TGAC_v2_gene25947 Tp57577_TGAC_v2_gene3825 Tp57577_TGAC_v2_gene1779 Tp57577_TGAC_v2_gene32136 Tp57577_TGAC_v2_gene22298 Tp57577_TGAC_v2_gene12909 Tp57577_TGAC_v2_gene34145 Tp57577_TGAC_v2_gene26309 Tp57577_TGAC_v2_gene34795 Tp57577_TGAC_v2_gene18404 Tp57577_TGAC_v2_gene30347 Tp57577_TGAC_v2_gene38109 Tp57577_TGAC_v2_gene30917 Tp57577_TGAC_v2_gene1448 Tp57577_TGAC_v2_gene33615 Tp57577_TGAC_v2_gene22550 Tp57577_TGAC_v2_gene17033 Tp57577_TGAC_v2_gene5600 Tp57577_TGAC_v2_gene30757 Tp57577_TGAC_v2_gene20044 Tp57577_TGAC_v2_gene3113 Tp57577_TGAC_v2_gene26413 Tp57577_TGAC_v2_gene15054
Tp57577_TGAC_v2_gene26953 Tp57577_TGAC_v2_gene20688 Tp57577_TGAC_v2_gene1480 Tp57577_TGAC_v2_gene15702 Tp57577_TGAC_v2_gene10064 Tp57577_TGAC_v2_gene31973 Tp57577_TGAC_v2_gene2436 Tp57577_TGAC_v2_gene17008 Tp57577_TGAC_v2_gene32218 Tp57577_TGAC_v2_gene30002 Tp57577_TGAC_v2_gene12702 Tp57577_TGAC_v2_gene9716 Tp57577_TGAC_v2_gene13960 Tp57577_TGAC_v2_gene4651 Tp57577_TGAC_v2_gene18132 Tp57577_TGAC_v2_gene4081 Tp57577_TGAC_v2_gene29842 Tp57577_TGAC_v2_gene22862 Tp57577_TGAC_v2_gene26265 Tp57577_TGAC_v2_gene6747 Tp57577_TGAC_v2_gene32321 Tp57577_TGAC_v2_gene38023 Tp57577_TGAC_v2_gene21747 Tp57577_TGAC_v2_gene16630 Tp57577_TGAC_v2_gene4282
Tp57577_TGAC_v2_gene4438 Tp57577_TGAC_v2_gene24003 Tp57577_TGAC_v2_gene29177
